Chromatin organisation > post-translational histone modification > histone acetylation > histone acetyltransferase (HAC/HPCAT)
Cenchrus purpureus, MapMan bin assignment (PLAZA 5.0)

Identifier: 12.3.1.2
Parent bin: Chromatin organisation > post-translational histone modification > histone acetylation

Genes assigned to this bin (9):
GWHGAORA057668, GWHGAORA030541, GWHGAORA057640, GWHGAORA045850, GWHGAORA058277, GWHGAORA015253, GWHGAORA010168, GWHGAORA046771, GWHGAORA028892
